Glycerol degradation via glycerol kinase pathway in Thermosipho atlanticus DSM 15807

Class: Polyol metabolism. Proteins placed by automatic annotation (unreviewed entries).

Sub-pathway: sn-glycerol 3-phosphate from glycerol
Step 1 of 1: glycerol kinase (EC 2.7.1.30). Genes: glpK (SAMN02745199_1582, A0A1M5U0T9)
  glycerol + ATP = sn-glycerol 3-phosphate + ADP + H(+) [RHEA:21644]
